A KEGG organism pathway
Organism: Alteromonas ulvae (Prokaryotes > Bacteria > other Gammaproteobacteria > Alteromonas)
Genes are placed on KEGG's reference pathway by orthology. The organism may not use every step.
Only part of this genome's gene assignments is listed here.

Reactions
  di-trans,poly-cis-Undecaprenyl diphosphate => di-trans,poly-cis-Undecaprenyl phosphate. di-trans,poly-cis-Undecaprenyl diphosphate + H2O <=> di-trans,poly-cis-Undecaprenyl phosphate + Orthophosphate (R05627, EC 3.6.1.27). Catalysed by undecaprenyl-diphosphatase: ACOJR9_03435; undecaprenyl-diphosphatase: ACOJR9_01375.
  UDP-N-acetyl-D-glucosamine + di-trans,poly-cis-Undecaprenyl phosphate => N-Acetyl-alpha-D-glucosaminyl-diphospho-ditrans,octacis-undecaprenol. UDP-N-acetyl-D-glucosamine + di-trans,poly-cis-Undecaprenyl phosphate <=> N-Acetyl-alpha-D-glucosaminyl-diphospho-ditrans,octacis-undecaprenol + UMP (R12859, EC 2.7.8.33). Catalysed by UDP-GlcNAc:undecaprenyl-phosphate/decaprenyl-phosphate GlcNAc-1-phosphate transferase: wecA (ACOJR9_04670).

The pathway described above: Teichoic acid biosynthesis - Alteromonas ulvae
KEGG pathway auv00552
Class: Metabolism > Glycan biosynthesis and metabolism

Teichoic acids (TAs) are a class of cell surface glycopolymers found in the cell wall of Gram-positive bacteria. They are anionic polymers consisting of glycerol phosphate (GroP) or ribitol phosphate (RboP) repeat units linked by phosphodiester bonds. There are two types of teichoic acids: wall teichoic acid (WTA), which is attached to peptidoglycan by a disaccharide linkage unit, and lipoteichoic acid (LTA), which is attached to the plasma membrane by the Glc-DAG anchor. The repat units of both WTA and LTA may further be modified by glycosyl residues and/or D-alanine esters, generating structural variations.
